Cadherin signaling - Kluyveromyces marxianus
KEGG pathway kmx04519
Organism: Kluyveromyces marxianus (Eukaryotes > Fungi > Ascomycetes > Saccharomycetes)
The steps and any description are KEGG's general ones. This genome's genes are matched to them by orthology.

[Interactions and regulation (reference wiring, genes placed by orthology)]
KRE28 activates ARC15 group (ARC15, ARC19, ARC18, ARC40, ARP3, ARP2, ARC35).
MOB1 inhibits TEC1 by phosphorylation.
KRE28 activates ARC15 group.

[Genes]
KRE28 (KLMA_10037): uncharacterized protein [K05749]
ARP2 (KLMA_10173): actin-related protein 2 [K17260]
FUS3 (KLMA_20041): mitogen-activated protein kinase FUS3 [K04371; EC 2.7.11.24]
BMH2 (KLMA_20132): protein BMH2 [K06630]
ARC40 (KLMA_20232): actin-related protein 2/3 complex subunit 1 [K05757]
ARC35 (KLMA_20394): actin-related protein 2/3 complex subunit 2 [K05758]
ARP3 (KLMA_30048): actin-related protein 3 [K18584]
MYO1 (KLMA_30106): myosin-1 [K10356]
GLC7 (KLMA_30142): serine/threonine-protein phosphatase PP1-2 [K06269; EC 3.1.3.16]
PPQ1 (KLMA_30328): serine/threonine-protein phosphatase PPQ [K06269; EC 3.1.3.16]
KSS1 (KLMA_30639): mitogen-activated protein kinase KSS1 [K04371; EC 2.7.11.24]
HOG1 (KLMA_40175): mitogen-activated protein kinase HOG1 [K04441; EC 2.7.11.24]
PPZ1 (KLMA_40596): serine/threonine-protein phosphatase PP-Z1 [K06269; EC 3.1.3.16]
CDC42 (KLMA_50127): cell division control protein 42 [K04393]
ARC18 (KLMA_50273): actin-related protein 2/3 complex subunit 3 [K05756]
ARC19 (KLMA_60156): actin-related protein 2/3 complex subunit 4 [K05755]
ARC15 (KLMA_70174): actin-related protein 2/3 complex subunit 5 [K05754]
RHO1 (KLMA_70268): GTP-binding protein Rho1 [K04513]
TEC1 (KLMA_70361): uncharacterized protein [K09448]
MOB1 (KLMA_80152): DBF2 kinase activator protein MOB1 [K06685]
RAS2 (KLMA_80228): hypothetical protein [K07827]
